Terpenoid backbone biosynthesis in Mus musculus
Subsystem of MMR (Mouse-GEM), a genome-scale metabolic model of Mus musculus. It holds 17 reactions and 14 genes.

1. HMR_1573, EC 2.3.3.10
   acetoacetyl-CoA + acetyl-CoA + H2O → CoA + HMG-CoA  (mitochondria)
   Genes: Hmgcs1 or Hmgcs2

2. HMR_6901, EC 2.5.1.91
   farnesyl-PP + 7 isopentenyl-pPP → all-trans-decaprenyl-diphosphate + 7 PPi  (cytosol)
   Genes: Pdss1 or Pdss2

3. HMR_6903, EC 2.5.1.39
   4-hydroxybenzoate + all-trans-decaprenyl-diphosphate → 3-decaprenyl-4-hydroxybenzoate + PPi  (mitochondria)
   Genes: Coq2

4. HMR_6904, EC 1.14.13.-
   3-decaprenyl-4-hydroxybenzoate + H+ + NADPH + O2 → 3,4-dihydroxy-5-all-trans-decaprenylbenzoate + H2O + NADP+  (mitochondria)
   Genes: Coq6

5. HMR_6905, EC 2.1.1.114
   3,4-dihydroxy-5-all-trans-decaprenylbenzoate + SAM → 3-methoxy-4-hydroxy-5-all-trans-decaprenylbenzoate + SAH  (mitochondria)
   Genes: Coq3

6. HMR_6906, EC 4.1.1.-
   3-methoxy-4-hydroxy-5-all-trans-decaprenylbenzoate → 2-methoxy-6-(all-trans-decaprenyl)phenol + CO2  (mitochondria)

7. HMR 6907, EC 1.14.13.-
   2-methoxy-6-(all-trans-decaprenyl)phenol + 3 H+ + NADPH + O2 → 2-methoxy-6-all trans-decaprenyl-2-methoxy-1,4-benzoquinol + H2O + NADP+  (mitochondria)
   Genes: Coq6

8. 2-Methoxy-6-Polyprenyl-1, 4-Benzoquinol Methylase, EC 2.1.1.201
   2-methoxy-6-all trans-decaprenyl-2-methoxy-1,4-benzoquinol + SAM → 6-methoxy-3-methyl-2-all-trans-decaprenyl-1,4-benzoquinol + SAH  (mitochondria)
   Genes: Coq5

9. HMR 6909, EC 1.14.-.-
   6-methoxy-3-methyl-2-all-trans-decaprenyl-1,4-benzoquinol + H+ + NADPH + O2 → 3-demethylubiquinol-10 + H2O + NADP+  (mitochondria)
   Genes: Coq7

10. 3-Demethylubiquinol 3-O-Methyltransferase, EC 2.1.1.64
   3-demethylubiquinol-10 + SAM → 2 H+ + SAH + ubiquinol  (mitochondria)
   Genes: Coq3

11. HMR_9722, EC 1.6.5.2
   H+ + NADH + phylloquinone → NAD+ + phylloquinol  (cytosol)
   Genes: Nqo1

12. HMR_7165
   cysteine → [protein]-L-cysteine + H2O  (cytosol)

13. HMR_7166, EC 2.5.1.58
   [protein]-L-cysteine + farnesyl-PP → PPi + S-farnesyl-protein  (cytosol)
   Genes: Fnta or Fntb

14. HMR_7167, EC 3.4.22.-
   H2O + S-farnesyl-protein → [protein C terminal]-S-farnesyl-L-cysteine  (cytosol)

15. HMR_7168, EC 2.1.1.100
   [protein C terminal]-S-farnesyl-L-cysteine + SAM → [protein C terminal]-S-farnesyl-L-cysteine-methyl ester + SAH  (cytosol)
   Genes: Icmt

16. HMR_7169
   [protein C terminal]-S-farnesyl-L-cysteine-methyl ester + H2O → farnesylcysteine  (cytosol)

17. HMR_7170, EC 1.8.3.5, 1.8.3.6
   farnesylcysteine + H2O + O2 → 2-trans,6-trans-farnesal + cysteine + H2O2  (cytosol)
   Genes: Pcyox1

Genes: Hmgcs1, Hmgcs2, Pdss1, Pdss2, Coq2, Coq6, Coq3, Coq5, Coq7, Fnta, Fntb, Icmt, Pcyox1, Nqo1